A KEGG organism pathway
Organism: Streptomyces thermocarboxydus K155
Projected from a reference pathway through KEGG orthologs, so not all of it need apply to this organism.
Only part of this genome's gene assignments is listed here.

[Reactions]
- Thiamin diphosphate + 2-Oxobutanoate => 2-(alpha-Hydroxypropyl)thiamine diphosphate. 2-Oxobutanoate + Thiamin diphosphate <=> 2-(alpha-Hydroxypropyl)thiamine diphosphate + CO2 (R10996, EC 1.2.4.4). Catalysed by 2-oxoisovalerate dehydrogenase E1 component subunit alpha: pdhA (AY578_16510), pdhA (AY578_16575).
- 2-(alpha-Hydroxypropyl)thiamine diphosphate + Enzyme N6-(lipoyl)lysine <=> Enzyme N6-(S-propyldihydrolipoyl)lysine + Thiamin diphosphate (R10997, EC 1.2.4.4). Catalysed by 2-oxoisovalerate dehydrogenase E1 component subunit alpha: pdhA.
- Enzyme N6-(dihydrolipoyl)lysine => Enzyme N6-(lipoyl)lysine. Enzyme N6-(dihydrolipoyl)lysine + NAD+ <=> Enzyme N6-(lipoyl)lysine + NADH + H+ (R07618, EC 1.8.1.4). Catalysed by dihydrolipoyl dehydrogenase: lpdA (AY578_08900).
- Succinate <=> Succinyl-CoA. ATP + Succinate + CoA <=> ADP + Orthophosphate + Succinyl-CoA (R00405, EC 6.2.1.5). Catalysed by succinyl-CoA synthetase alpha subunit: sucD (AY578_20175), sucD (AY578_27820); succinyl-CoA synthetase beta subunit: sucC (AY578_20170), sucC (AY578_27815).

This pathway is Propanoate metabolism - Streptomyces thermocarboxydus K155.
KEGG pathway sthc00640
Class: Metabolism > Carbohydrate metabolism
